Amino acid metabolism
Organism: Danio rerio. WikiPathways WP3925.
This pathway was inferred from Mus musculus pathway "Amino Acid metabolism", WP662 revision 71177, with a 99.0% conversion rate.
Classified as: amino acid metabolic pathway

A complete overview of the metabolism of all 20 amino acids.

Proteins on this pathway have targeted assays available via the CPTAC Assay Portal.

How the pathway is wired (the order is not curated; it follows the arrows of the diagram):
1. Isoleucine <-> Ile-tRNA (catalysed by iars1)
2. Isoleucine <-> oxo-methyl-valerate (catalysed by bcat1; dashed line)
3. Ile-tRNA leads to proteins
4. oxo-methyl-valerate leads to Methylbutyryl-CoA (dashed line)
5. Methylbutyryl-CoA <-> Tiglyl-CoA (catalysed by acadm; dashed line)
6. Tiglyl-CoA <-> Methyl-OH-butyryl-CoA (catalysed by ehhadh; dashed line)
7. Methyl-OH-butyryl-CoA leads to Methylacetoacetyl-CoA (catalysed by hadh; dashed line)
8. Methylacetoacetyl-CoA leads to Propionyl-CoA (catalysed by acaa1; dashed line)
9. Methylacetoacetyl-CoA leads to Acetyl-CoA (catalysed by hmgcl; dashed line)
10. Propionyl-CoA leads to methylmalonyl-CoA (dashed line)
11. methylmalonyl-CoA <-> Succinyl-CoA (catalysed by mut (mmut); dashed line)
12. Acetyl-CoA leads to [Fatty acid metabolism] (dashed line)
13. Acetyl-CoA leads to Acetyl-CoA
14. valine <-> Val-tRNA (catalysed by vars1)
15. valine <-> oxo-isovalerate (catalysed by bcat1; dashed line)
16. Val-tRNA leads to proteins
17. oxo-isovalerate leads to isobutyryl-CoA (dashed line)
18. isobutyryl-CoA <-> methacrylyl-CoA (catalysed by acadm; dashed line)
19. methacrylyl-CoA <-> OH-isobutyryl-CoA (catalysed by ehhadh; dashed line)
20. OH-isobutyryl-CoA leads to OH-isobutyrate (catalysed by hibch; dashed line)
21. OH-isobutyrate <-> methylmalonate semialdehyde (catalysed by hibadhb; dashed line)
22. methylmalonate semialdehyde leads to methylmalonyl-CoA (dashed line)
23. oxo-isocaproate leads to Leucine (catalysed by bcat1)
24. oxo-isocaproate leads to Isovaleryl-CoA (dashed line)
25. Leucine <-> Leu-tRNA (catalysed by lars2)
26. Leu-tRNA leads to proteins
27. Isovaleryl-CoA <-> Methylcrotonyl-CoA (catalysed by acadm; dashed line)
28. Methylcrotonyl-CoA <-> OH-isovaleryl-CoA (catalysed by ehhadh; dashed line)
29. Methylcrotonyl-CoA <-> Methylglutaconyl-CoA (catalysed by mccc1; dashed line)
30. Methylglutaconyl-CoA <-> OH-methylglutaryl-CoA (catalysed by auh; dashed line)
31. OH-methylglutaryl-CoA leads to B-OH-butyrate
32. OH-methylglutaryl-CoA leads to Acetyl-CoA (catalysed by hmgcl; dashed line)
33. OH-methylglutaryl-CoA <-> Acetyl-CoA (catalysed by HMGCS2)
34. Serine <-> Glycine
35. Serine leads to Cysteine
36. Serine leads to Pyruvate (catalysed by SDS; dashed line)
37. Cysteine <-> mercaptopyruvate (dashed line)
38. Cysteine <-> Pyruvate (dashed line)
39. mercaptopyruvate leads to Pyruvate (catalysed by MPST; dashed line)
40. Pyruvate <-> Lactate (catalysed by ldha)
41. Pyruvate <-> Oxaloacetate (catalysed by pcxb)
42. Pyruvate leads to Acetyl-CoA (catalysed by 2xpdha1a:pdhx complex; dashed line)
43. Lactate leads to [glycolysis & gluconeogenesis] (dashed line)
44. [glycolysis & gluconeogenesis] leads to Glucose (catalysed by G6PC2; dashed line)
45. Oxaloacetate <-> Malate (catalysed by mdh1aa)
46. Oxaloacetate -- Citrate (catalysed by aclyb)
47. Malate -- Oxaloacetate (catalysed by mdh2)
48. Citrate <-> Acetyl-CoA (catalysed by cs; dashed line)
49. Citrate -- Aconitate (catalysed by aco2)
50. Aconitate -- isocitrate (catalysed by aco2)
51. isocitrate -- 2-oxo-glutarate (catalysed by idh1)
52. 2-oxo-glutarate -- Succinyl-CoA (catalysed by (dldh, dlst, ogdha))
53. 2-oxo-glutarate <-> Glutamate (also taking part, side not shown in the drawing: Pyruvate, Alanine; catalysed by gpt2)
54. Glutamate <-> 2-oxo-glutarate (also taking part, side not shown in the drawing: Aspartate, Oxaloacetate; catalysed by glud1a)
55. Glutamate leads to glutamyl-cysteine (also taking part, side not shown in the drawing: Cysteine; catalysed by gclm)
56. Glutamate <-> Glutamine (catalysed by glula)
57. Glutamate leads to Glu-tRNA (catalysed by eprs1)
58. Glutamate leads to glutamyl-P (catalysed by aldh18a1)
59. Glutamate <-> Histidine (catalysed by hal, ftcd; dashed line)
60. glutamyl-cysteine leads to Red. Glutathione (also taking part, side not shown in the drawing: Glycine; catalysed by gss)
61. Red. Glutathione leads to R-S-glutathione (catalysed by Gst)
62. Red. Glutathione <-> Ox. glutathione (catalysed by gsr)
63. Glutamine leads to Glutamate (catalysed by glsb)
64. Glu-tRNA leads to proteins
65. glutamyl-P <-> glutamate semialdehyde (catalysed by aldh18a1)
66. glutamate semialdehyde <-> pyrroline carboxylate
67. pyrroline carboxylate <-> Proline (catalysed by pycr1b)
68. Proline leads to pyrroline carboxylate (catalysed by prodhb)
69. Proline leads to hydroxy-proline (catalysed by si:ch73-68b22.2 (LOC110438249))
70. Histidine leads to His-tRNA
71. Histidine leads to Histamine (catalysed by hdc; dashed line)
72. His-tRNA leads to proteins
73. Histamine leads to methylhistamine (catalysed by hnmt; dashed line)
74. Histamine leads to Imidazole acetaldehyde (catalysed by aoc2; dashed line)
75. Homocysteine <-> Methionine (catalysed by bhmt)
76. Homocysteine leads to Cystathionine (also taking part, side not shown in the drawing: Serine; catalysed by cbsb)
77. Methionine <-> Met-tRNA (catalysed by mars2)
78. Met-tRNA leads to proteins
79. Cystathionine <-> Oxobutyrate (also taking part, side not shown in the drawing: Cysteine; catalysed by cthl; dashed line)
80. MAOA leads to Indoleacetaldehyde (dashed line)
81. Indoleacetaldehyde leads to Indoleacetate (catalysed by aldh7a1; dashed line)
82. Phenylalanine leads to Phe-tRNA (catalysed by farsb)
83. Phenylalanine <-> phenylpyruvate (catalysed by tat)
84. Phenylalanine leads to Tyrosine (catalysed by tat)
85. Phe-tRNA leads to proteins
86. Tyrosine leads to Tyr-tRNA
87. Tyrosine leads to dopa (catalysed by th)
88. Tyrosine leads to Thyroxine (catalysed by TPO; dashed line)
89. Tyrosine leads to OH-phenylpyruvate (catalysed by tat)
90. Tyr-tRNA leads to proteins
91. dopa leads to Dopamine (catalysed by ddc)
92. dopa leads to Melanin
93. Dopamine leads to Norepinephrine (catalysed by dbh)
94. Norepinephrine leads to Epinephrine (catalysed by CR456635.1 (pnmt))
95. Norepinephrine leads to vanillyl mandelate
96. Epinephrine leads to vanillyl mandelate (catalysed by MAOA)
97. OH-phenylpyruvate leads to homogentisate (dashed line)
98. homogentisate leads to Pyruvate (dashed line)
99. homogentisate leads to Fumarate (catalysed by fah; dashed line)
100. Fumarate -- Succinate (catalysed by (sdha, sdhda))
101. Fumarate -- Malate (catalysed by fh)
102. Succinate -- Succinyl-CoA (catalysed by suclg1)
103. Tryptophan leads to Trp-tRNA (catalysed by WARS1)
104. Tryptophan leads to N-Formylkynurenine (catalysed by tdo2a; dashed line)
105. Tryptophan <-> indole-pyruvate
106. Tryptophan leads to Tryptamine (catalysed by ddc; dashed line)
107. Tryptophan leads to 5-OH-Trp (catalysed by tph1b; dashed line)
108. Trp-tRNA leads to proteins
109. N-Formylkynurenine leads to NADP (dashed line)
110. indole-pyruvate leads to Indoleacetaldehyde (dashed line)
111. 5-OH-Trp leads to Serotonin (catalysed by ddc; dashed line)
112. Serotonin leads to OH-indole acetaldehyde (catalysed by MAOA; dashed line)
113. OH-indole acetaldehyde leads to OH-indoleacetate (catalysed by aldh7a1; dashed line)
114. Threonine leads to Oxobutyrate (catalysed by SDS)
115. Alanine <-> Pyruvate (catalysed by gpt2)
116. Alanine leads to Ala-tRNA
117. Alanine leads to [glycolysis & gluconeogenesis] (dashed line)
118. Ala-tRNA leads to proteins
119. P-enolpyruvate <-> Pyruvate (catalysed by pkma; dashed line)
120. P-enolpyruvate leads to [glycolysis & gluconeogenesis]
121. P-enolpyruvate <-> Oxaloacetate (catalysed by pck1)
122. ppm1lb stimulates 2xpdha1a:pdhx complex
123. pdk4 inhibits 2xpdha1a:pdhx complex
124. Ethanol leads to Acetyl-CoA (catalysed by (ALDH1A1, acss1), zgc:77938; dashed line)
125. [Fatty acid metabolism] <-> Acetyl-CoA (dashed line)
126. Arginino-succinate + Aspartate -- Citrulline (catalysed by ASS1)
127. Arginino-succinate -- Arginine + Fumarate (catalysed by asl)
128. Citrulline -- Ornithine (also taking part, side not shown in the drawing: carbamoyl-P; catalysed by otc)
129. Ornithine leads to glutamate semialdehyde (catalysed by oat)
130. Ornithine leads to Putrescine (catalysed by odc1)
131. Putrescine leads to Spermidine (catalysed by srm)
132. Spermidine leads to Spermine (catalysed by sms)
133. Arginine -- Arg-tRNA (catalysed by rars1)
134. Arginine -- Ornithine + Guanidinoacetate + Urea (catalysed by (arg1, arg2))
135. Arg-tRNA leads to proteins
136. Aspartate <-> Oxaloacetate (catalysed by (got2a, got1))
137. Aspartate <-> Asparagine (catalysed by asns)
138. Aspartate leads to Carbamoyl-aspartate (also taking part, side not shown in the drawing: carbamoyl-P; catalysed by cad)
139. Carbamoyl-aspartate <-> Dihydro-orotate (catalysed by cad)
140. Glutamine leads to carbamoyl-P (also taking part, side not shown in the drawing: HCO3; catalysed by cps1; dashed line)
141. Guanidinoacetate leads to Guanidinoacetate P
142. Guanidinoacetate leads to Creatine P

Members (87): gsr, hdc, cbsb, sms, mdh1aa, pkma, ASS1, aoc2, eprs1, dld, pck1, glud1a, hnmt, ddc, acadm, got2a, auh, pdk4, prodhb, dlst, fah, ehhadh, hal, iars1, hibch, tat, cad, mars2, bhmt, bcat1, acaa1, hibadhb, gpt2, LOC110438249, pdha1a, tpo, gclm, zgc:77938, oat, ppm1lb, maoa, th, lars2, WARS1, ldha, glsb, sdha, farsb, asns, aldh7a1, mpst, suclg1, hmgcl, pcxb, pycr1b, ogdha, asl, gss, fh, cthl, tph1b, mmut, arg1, mdh2, idh1, pnmt, dbh, aco2, glula, rars1, mccc1, odc1, ftcd, aldh18a1, got1, cs, aclyb, vars1, pdhx, tdo2a, otc, sdhda, acss1, cps1, srm, hadh, arg2

Compounds: phenylpyruvate, vanillyl mandelate, OH-indole acetaldehyde (ChEBI 50157), indole-pyruvate, dopa, OH-phenylpyruvate, Ethanol (HMDB0000108), Methionine (HMDB0000696), Indoleacetate (HMDB0000197), Aconitate (HMDB0000072), Oxaloacetate (HMDB0000223), Aspartate (HMDB0000191), Leucine (HMDB0000687), Urea (HMDB0000294), Fumarate (HMDB0000134), isocitrate (HMDB0000193), Citrate (HMDB0000094), methylhistamine (HMDB0000898), Dopamine (HMDB0000073), Cystathionine (HMDB0000099), Carbamoyl-aspartate (HMDB0000828), Histidine (HMDB0000177), Pyruvate (HMDB0000243), 5-OH-Trp (HMDB0000472), B-OH-butyrate (HMDB0000011), Glutamine (HMDB0000641), Glucose (HMDB0000122), Creatine P (HMDB0001511), Threonine (HMDB0000167), Glycine (HMDB0000123), Isoleucine (HMDB0000172), Arginine (HMDB0000517), Histamine (HMDB0000870), Melanin (HMDB0004068), Tyrosine (HMDB0000158), Ornithine (HMDB0000214), hydroxy-proline (HMDB0000725), mercaptopyruvate (HMDB0001368), Alanine (HMDB0000161), Asparagine (HMDB0000168), Homocysteine (HMDB0000742), Tryptamine (HMDB0000303), carbamoyl-P (HMDB0001096), Succinyl-CoA (HMDB0001022), Citrulline (HMDB0000904), Cysteine (HMDB0000574), Thyroxine (HMDB0000248), Spermidine (HMDB0001257), oxo-isocaproate (CHEBI:17865), Serine (HMDB0000187), Spermine (HMDB0001256), Tryptophan (HMDB0000929), Oxobutyrate (HMDB0000005), P-enolpyruvate (HMDB0000263), Guanidinoacetate P (HMDB0003705), Lactate (HMDB0000190), OH-indoleacetate (HMDB0000763), methylmalonyl-CoA (CHEBI:15465), Guanidinoacetate (HMDB0000128), Succinate (HMDB0000254), valine (HMDB0000883), Phenylalanine (HMDB0000159), oxo-methyl-valerate (CHEBI:35146), oxo-isovalerate (CHEBI:11851), Putrescine (HMDB0001414), methylmalonate semialdehyde (CHEBI:16256), Serotonin (HMDB0000259), Dihydro-orotate (HMDB0003349), Glutamate (HMDB0000148), Malate (HMDB0000156), Proline (HMDB0000162), Indoleacetaldehyde (HMDB0001190), HCO3 (HMDB0003538), NADP (HMDB0000217), Met-tRNA (CHEBI:16635), Arginino-succinate (HMDB0000052), N-Formylkynurenine (HMDB0001200), Arg-tRNA (CHEBI:18366), Ala-tRNA (CHEBI:17732), Trp-tRNA (CHEBI:29159), isobutyryl-CoA (CHEBI:15479), Val-tRNA (CHEBI:29164), Leu-tRNA (CHEBI:16624), Ile-tRNA (CHEBI:29160), Isovaleryl-CoA (HMDB0001113), Methylbutyryl-CoA (HMDB0001041), Acetyl-CoA (HMDB0001206), OH-methylglutaryl-CoA (HMDB0001375), methacrylyl-CoA (CHEBI:27754), OH-isobutyrate (CHEBI:19641), Tiglyl-CoA (HMDB0002054), OH-isovaleryl-CoA (ChEBI 28291), Methylacetoacetyl-CoA (ChEBI 15476), OH-isobutyryl-CoA (HMDB0001052), Methylcrotonyl-CoA (HMDB0001493), Methyl-OH-butyryl-CoA (HMDB0001356), Propionyl-CoA (HMDB0001275), Methylglutaconyl-CoA (HMDB0001057), His-tRNA (CHEBI:29155), pyrroline carboxylate (HMDB0006875), Glu-tRNA (CHEBI:29157), glutamate semialdehyde (CHEBI:15757), glutamyl-P (CHEBI:21314), Imidazole acetaldehyde (HMDB0003905), 2-oxo-glutarate (CHEBI:16810), glutamyl-cysteine (CHEBI:17515), Red. Glutathione (HMDB0000125), R-S-glutathione (CHEBI:17021), Ox. glutathione (HMDB0003337),
Phe-tRNA (CHEBI:29153), homogentisate (CHEBI:16169), Epinephrine (HMDB0000068), Norepinephrine (HMDB0000216), Tyr-tRNA (CHEBI:29161)

Linked pathways: pyruvate metabolism; urea cycle; glutamate metabolism; TCA cycle; Fatty acid metabolism; glycolysis & gluconeogenesis
Diagram labels: Amino-acid metabolism; ketone bodies; branched chain amino-acids